Methylamine degradation in Nonomuraea aridisoli

Class: One-carbon metabolism. Proteins placed by automatic annotation (unreviewed entries).

Other members. Genes: C1J01_36285 (A0A2W2DHX5), C1J01_18865 (A0A2W2E4H5)
